L-isoleucine biosynthesis in Chimaeribacter arupi

Class: Amino-acid biosynthesis. Proteins placed by automatic annotation (unreviewed entries).

Sub-pathway: 2-oxobutanoate from L-threonine
Step 1 of 1: threonine ammonia-lyase (EC 4.3.1.19). Genes: ilvA (CYR34_18260, A0A2N5EIP8)
  L-threonine = 2-oxobutanoate + NH4(+) [RHEA:22108]

Sub-pathway: L-isoleucine from 2-oxobutanoate
Step 1 of 4: acetolactate synthase (EC 2.2.1.6). Genes: CYR34_18240 (A0A2N5EIQ3), CYR34_02970 (A0A2N5ERL1), CYR34_02965 (A0A2N5ESD3)
  2 pyruvate + H(+) = (2S)-2-acetolactate + CO2 [RHEA:25249]
Step 2 of 4: ketol-acid reductoisomerase (NADP(+)) (EC 1.1.1.86); ketol-acid reductoisomerase [NAD(P)(+)] (EC 1.1.1.383). Genes: ilvC (CYR34_18270, A0A2N5EIQ1)
  (2R)-2,3-dihydroxy-3-methylbutanoate + NADP(+) = (2S)-2-acetolactate + NADPH + H(+) [RHEA:22068]
  (2R,3R)-2,3-dihydroxy-3-methylpentanoate + NADP(+) = (S)-2-ethyl-2-hydroxy-3-oxobutanoate + NADPH + H(+) [RHEA:13493]
Step 3 of 4: dihydroxy-acid dehydratase (EC 4.2.1.9). Genes: ilvD (CYR34_18255, A0A2N5EIQ5)
  (2R)-2,3-dihydroxy-3-methylbutanoate = 3-methyl-2-oxobutanoate + H2O [RHEA:24809]
  (2R,3R)-2,3-dihydroxy-3-methylpentanoate = (S)-3-methyl-2-oxopentanoate + H2O [RHEA:27694]
Step 4 of 4: branched-chain-amino-acid transaminase (EC 2.6.1.42). Genes: ilvE (CYR34_18250, A0A2N5EIN6)
  L-isoleucine + 2-oxoglutarate = (S)-3-methyl-2-oxopentanoate + L-glutamate [RHEA:24801]
  L-valine + 2-oxoglutarate = 3-methyl-2-oxobutanoate + L-glutamate [RHEA:24813]
  L-leucine + 2-oxoglutarate = 4-methyl-2-oxopentanoate + L-glutamate [RHEA:18321]
